7,8-dihydroneopterin triphosphate biosynthesis in Streptomyces griseofuscus

Class: Cofactor biosynthesis. Proteins placed by automatic annotation (unreviewed entries).

Sub-pathway: 7,8-dihydroneopterin triphosphate from GTP
Step 1 of 1: GTP cyclohydrolase I (EC 3.5.4.16). Genes: folE (CQW44_36030, A0A3R8RV52)
  GTP + H2O = 7,8-dihydroneopterin 3'-triphosphate + formate + H(+) [RHEA:17473]
